Organism: Homo sapiens

Predicted complexes listed under this subunit:
1. C11orf42, [this subunit] [hu.MAP]

Subunit: SNX5